ecModel_batch_improved (Yeast-Species-GEMs, ec_Naumovozyma_castellii_GEM): Lysine degradation
Organism: Naumovozyma castellii
19 reactions and 13 genes.

- acetaldehyde + H2O + NAD -> acetate + 2 H+ + NADH in the mitochondrion. aldehyde dehydrogenase (acetylaldehyde, NAD) (EC 1.2.1.5), encoded by G0VCK2_NAUCC or G0VJM5_NAUCC or G0VFZ0_NAUCC.
- acetaldehyde + H2O + NADP(+) -> acetate + 2 H+ + NADPH in the mitochondrion. aldehyde dehydrogenase (acetylaldehyde, NADP) (EC 1.2.1.5), encoded by G0VCK2_NAUCC or G0VJM5_NAUCC or G0VFZ0_NAUCC.
- H2O + indol-3-ylacetaldehyde + NAD -> 2 H+ + indole-3-acetate + NADH in the mitochondrion. aldehyde dehydrogenase (indole-3-acetaldehyde, NAD) (EC 1.2.1.5), encoded by G0VCK2_NAUCC or G0VJM5_NAUCC or G0VFZ0_NAUCC.
- H2O + indol-3-ylacetaldehyde + NADP(+) -> 2 H+ + indole-3-acetate + NADPH in the mitochondrion. aldehyde dehydrogenase (indole-3-acetaldehyde, NADP) (EC 1.2.1.5), encoded by G0VCK2_NAUCC or G0VJM5_NAUCC or G0VFZ0_NAUCC.
- 4-aminobutanal + H2O + NAD -> gamma-aminobutyrate + 2 H+ + NADH in the mitochondrion. Aminobutyraldehyde dehydrogenase (EC 1.2.1.5), encoded by G0VCK2_NAUCC or G0VJM5_NAUCC or G0VFZ0_NAUCC.
- H+ + L-allysine + L-glutamate + NADPH -> H2O + L-saccharopine + NADP(+) in the cytoplasm. saccharopine dehydrogenase (NADP, L-glutamate forming) (EC 1.5.1.10), encoded by G0V6M9_NAUCC.
- H2O + L-saccharopine + NAD + 1.4775e-05 prot_G0V7H5 -> 2-oxoglutarate + H+ + L-lysine + NADH in the cytoplasm. saccharopine dehydrogenase (NAD, L-lysine forming) (No1), encoded by G0V7H5_NAUCC.
- acetaldehyde + H2O + NADP(+) -> acetate + 2 H+ + NADPH in the cytoplasm. aldehyde dehydrogenase (acetaldehyde, NADP) (EC 1.2.1.4), encoded by G0VCK2_NAUCC or G0VJM5_NAUCC or G0VFZ0_NAUCC.
- H2O + indol-3-ylacetaldehyde + NADP(+) -> 2 H+ + indole-3-acetate + NADPH in the cytoplasm. aldehyde dehydrogenase (indole-3-acetaldehyde, NADP) (EC 1.2.1.4), encoded by G0VCK2_NAUCC or G0VJM5_NAUCC or G0VFZ0_NAUCC.
- H2O + NADP(+) + succinic semialdehyde + 1.5783e-06 prot_G0VFE9 -> 2 H+ + NADPH + succinate in the cytoplasm. succinate-semialdehyde dehydrogenase (NADP) (No1), encoded by G0VFE9_NAUCC.
- 2 acetyl-CoA -> acetoacetyl-CoA + CoA in the cytoplasm. acetyl-CoA C-acetyltransferase (EC 2.3.1.9), encoded by G0VCN0_NAUCC.
- acetoacetyl-CoA + CoA -> 2 acetyl-CoA in the cytoplasm. acetyl-CoA C-acetyltransferase (reversible) (EC 2.3.1.9), encoded by G0VCN0_NAUCC.
- 2 acetyl-CoA -> acetoacetyl-CoA + CoA in the mitochondrion. acetyl-CoA C-acetyltransferase (EC 2.3.1.9), encoded by G0VCN0_NAUCC.
- acetoacetyl-CoA + CoA -> 2 acetyl-CoA in the mitochondrion. acetyl-CoA C-acetyltransferase (reversible) (EC 2.3.1.9), encoded by G0VCN0_NAUCC.
- dihydrolipoamide + NAD -> pmet_r_0505 in the mitochondrion. glycine-cleavage complex (lipoamide) (arm), encoded by (G0V763_NAUCC and G0V801_NAUCC and NCAS0J00500 [G0VKJ3_NAUCC] and G0VEH3_NAUCC) or (G0VBW9_NAUCC and NCAS0J00500 [G0VKJ3_NAUCC] and G0V9W9_NAUCC).
- 3.0899e-07 prot_G0V763 [cytoplasm] + 3.0899e-07 prot_G0V801 [cytoplasm] + 3.0899e-07 prot_G0VEH3 [cytoplasm] + 3.0899e-07 prot_G0VKJ3 [cytoplasm] + pmet_r_0505 [mitochondrion] -> H+ [mitochondrion] + lipoamide [mitochondrion] + NADH [mitochondrion]. glycine-cleavage complex (lipoamide) (No1), encoded by G0V763_NAUCC and G0V801_NAUCC and NCAS0J00500 [G0VKJ3_NAUCC] and G0VEH3_NAUCC.
- 2-oxoglutarate [mitochondrion] + H+ [mitochondrion] + lipoamide [mitochondrion] + 4.2801e-07 prot_G0VKJ3 [cytoplasm] + 4.2801e-07 prot_G0V9W9 [cytoplasm] + 4.2801e-07 prot_G0VBW9 [cytoplasm] -> CO2 [mitochondrion] + S(8)-succinyldihydrolipoamide [mitochondrion]. oxoglutarate dehydrogenase (lipoamide) (No1), encoded by G0VBW9_NAUCC and NCAS0J00500 [G0VKJ3_NAUCC] and G0V9W9_NAUCC.
- CoA [mitochondrion] + S(8)-succinyldihydrolipoamide [mitochondrion] + 3.0899e-07 prot_G0VKJ3 [cytoplasm] + 3.0899e-07 prot_G0V9W9 [cytoplasm] + 3.0899e-07 prot_G0VBW9 [cytoplasm] -> dihydrolipoamide [mitochondrion] + succinyl-CoA [mitochondrion]. oxoglutarate dehydrogenase (dihydrolipoamide S-succinyltransferase) (No1), encoded by G0VBW9_NAUCC and NCAS0J00500 [G0VKJ3_NAUCC] and G0V9W9_NAUCC.
- 3.0899e-07 prot_G0VKJ3 [cytoplasm] + pmet_r_0505 [mitochondrion] + 3.0899e-07 prot_G0V9W9 [cytoplasm] + 3.0899e-07 prot_G0VBW9 [cytoplasm] -> H+ [mitochondrion] + lipoamide [mitochondrion] + NADH [mitochondrion]. glycine-cleavage complex (lipoamide) (No2), encoded by G0VBW9_NAUCC and NCAS0J00500 [G0VKJ3_NAUCC] and G0V9W9_NAUCC.